Fatty acid biosynthesis in Ifrita kowaldi

Class: Lipid metabolism. Proteins placed by automatic annotation (unreviewed entries).

Member: 3-hydroxyacyl-[acyl-carrier-protein] dehydratase (EC 4.2.1.59); 3-oxoacyl-[acyl-carrier-protein] reductase (EC 1.1.1.100); beta-ketoacyl-[acyl-carrier-protein] synthase I (EC 2.3.1.41); [acyl-carrier-protein] S-malonyltransferase (EC 2.3.1.39); enoyl-[acyl-carrier-protein] reductase (NADPH, Re-specific) (EC 1.3.1.39); enoyl-[acyl-carrier-protein] reductase (EC 1.3.1.104); oleoyl-[acyl-carrier-protein] hydrolase (EC 3.1.2.14); [acyl-carrier-protein] S-acetyltransferase (EC 2.3.1.38). Genes: Fasn (IFRKOW_R14800, A0A7K6Q093)
  a (3R)-hydroxyacyl-[ACP] = a (2E)-enoyl-[ACP] + H2O [RHEA:13097]
  (3R)-hydroxydecanoyl-[ACP] = (2E)-decenoyl-[ACP] + H2O [RHEA:41860]
  a (3R)-hydroxyacyl-[ACP] + NADP(+) = a 3-oxoacyl-[ACP] + NADPH + H(+) [RHEA:17397]
  a fatty acyl-[ACP] + malonyl-[ACP] + H(+) = a 3-oxoacyl-[ACP] + holo-[ACP] + CO2 [RHEA:22836]
  holo-[ACP] + malonyl-CoA = malonyl-[ACP] + CoA [RHEA:41792]
  decanoyl-[ACP] + malonyl-[ACP] + H(+) = 3-oxododecanoyl-[ACP] + holo-[ACP] + CO2 [RHEA:41868]
  tetradecanoyl-[ACP] + malonyl-[ACP] + H(+) = 3-oxohexadecanoyl-[ACP] + holo-[ACP] + CO2 [RHEA:41900]
  octanoyl-[ACP] + malonyl-[ACP] + H(+) = 3-oxodecanoyl-[ACP] + holo-[ACP] + CO2 [RHEA:41852]
  hexanoyl-[ACP] + malonyl-[ACP] + H(+) = 3-oxooctanoyl-[ACP] + holo-[ACP] + CO2 [RHEA:41836]
  dodecanoyl-[ACP] + malonyl-[ACP] + H(+) = 3-oxotetradecanoyl-[ACP] + holo-[ACP] + CO2 [RHEA:41884]
  butanoyl-[ACP] + malonyl-[ACP] + H(+) = 3-oxohexanoyl-[ACP] + holo-[ACP] + CO2 [RHEA:41820]
  a 2,3-saturated acyl-[ACP] + NADP(+) = a (2E)-enoyl-[ACP] + NADPH + H(+) [RHEA:22564]
  (3R)-hydroxyhexadecanoyl-[ACP] = (2E)-hexadecenoyl-[ACP] + H2O [RHEA:41908]
  3-oxooctanoyl-[ACP] + NADPH + H(+) = (3R)-hydroxyoctanoyl-[ACP] + NADP(+) [RHEA:41840]
  (3R)-hydroxyhexanoyl-[ACP] = (2E)-hexenoyl-[ACP] + H2O [RHEA:41828]
  3-oxodecanoyl-[ACP] + NADPH + H(+) = (3R)-hydroxydecanoyl-[ACP] + NADP(+) [RHEA:41856]
  3-oxohexanoyl-[ACP] + NADPH + H(+) = (3R)-hydroxyhexanoyl-[ACP] + NADP(+) [RHEA:41824]
  hexadecanoyl-[ACP] + malonyl-[ACP] + H(+) = 3-oxooctadecanoyl-[ACP] + holo-[ACP] + CO2 [RHEA:41916]
  (3R)-hydroxytetradecanoyl-[ACP] = (2E)-tetradecenoyl-[ACP] + H2O [RHEA:41892]
  3-oxobutanoyl-[ACP] + NADPH + H(+) = (3R)-hydroxybutanoyl-[ACP] + NADP(+) [RHEA:41804]
  (3R)-hydroxybutanoyl-[ACP] = (2E)-butenoyl-[ACP] + H2O [RHEA:41808]
  (2E)-butenoyl-[ACP] + NADPH + H(+) = butanoyl-[ACP] + NADP(+) [RHEA:41812]
  (3R)-hydroxydodecanoyl-[ACP] = (2E)-dodecenoyl-[ACP] + H2O [RHEA:41876]
  (3R)-hydroxyoctanoyl-[ACP] = (2E)-octenoyl-[ACP] + H2O [RHEA:41844]
  3-oxohexadecanoyl-[ACP] + NADPH + H(+) = (3R)-hydroxyhexadecanoyl-[ACP] + NADP(+) [RHEA:41904]
  tetradecanoyl-[ACP] + H2O = tetradecanoate + holo-[ACP] + H(+) [RHEA:30123]
  3-oxooctadecanoyl-[ACP] + NADPH + H(+) = (3R)-hydroxyoctadecanoyl-[ACP] + NADP(+) [RHEA:41920]
  holo-[ACP] + acetyl-CoA = acetyl-[ACP] + CoA [RHEA:41788]
  hexadecanoyl-[ACP] + H2O = hexadecanoate + holo-[ACP] + H(+) [RHEA:41932]
  (2E)-tetradecenoyl-[ACP] + NADPH + H(+) = tetradecanoyl-[ACP] + NADP(+) [RHEA:41896]
  (2E)-hexenoyl-[ACP] + NADPH + H(+) = hexanoyl-[ACP] + NADP(+) [RHEA:41832]
  (2E)-hexadecenoyl-[ACP] + NADPH + H(+) = hexadecanoyl-[ACP] + NADP(+) [RHEA:41912]
  (2E)-octadecenoyl-[ACP] + NADPH + H(+) = octadecanoyl-[ACP] + NADP(+) [RHEA:41928]
  acetyl-[ACP] + malonyl-[ACP] + H(+) = 3-oxobutanoyl-[ACP] + holo-[ACP] + CO2 [RHEA:41800]
  3-oxotetradecanoyl-[ACP] + NADPH + H(+) = (3R)-hydroxytetradecanoyl-[ACP] + NADP(+) [RHEA:41888]
  3-oxododecanoyl-[ACP] + NADPH + H(+) = (3R)-hydroxydodecanoyl-[ACP] + NADP(+) [RHEA:41872]
  (2E)-decenoyl-[ACP] + NADPH + H(+) = decanoyl-[ACP] + NADP(+) [RHEA:41864]
  (2E)-dodecenoyl-[ACP] + NADPH + H(+) = dodecanoyl-[ACP] + NADP(+) [RHEA:41880]
  (2E)-octenoyl-[ACP] + NADPH + H(+) = octanoyl-[ACP] + NADP(+) [RHEA:41848]
  (3R)-hydroxyoctadecanoyl-[ACP] = (2E)-octadecenoyl-[ACP] + H2O [RHEA:41924]
Member: [acyl-carrier-protein] S-malonyltransferase (EC 2.3.1.39). Genes: Mcat (IFRKOW_R03027, A0A7K6PNJ3)
  holo-[ACP] + malonyl-CoA = malonyl-[ACP] + CoA [RHEA:41792]
Member: very-long-chain (3R)-3-hydroxyacyl-CoA dehydratase (EC 4.2.1.134). Genes: Hacd3 (IFRKOW_R09165, A0A7K6P4Y4), Hacd2 (IFRKOW_R12070, A0A7K6PE16), Hacd4 (IFRKOW_R05347, A0A7K6PS02), Hacd1 (IFRKOW_R08006, A0A7K6Q1Z1)
  a very-long-chain (3R)-3-hydroxyacyl-CoA = a very-long-chain (2E)-enoyl-CoA + H2O [RHEA:45812]
  (3R)-hydroxyhexadecanoyl-CoA = (2E)-hexadecenoyl-CoA + H2O [RHEA:39159]
